Organism: Ideonella dechloratans. Proteins placed by automatic annotation (unreviewed entries).

Sub-pathway: (S)-malate from isocitrate
Step 2 of 2: malate synthase (EC 2.3.3.9). Genes: glcB (F7Q92_14345, A0A643F9C8)
  glyoxylate + acetyl-CoA + H2O = (S)-malate + CoA + H(+) [RHEA:18181]

Pathway: glyoxylate cycle (carbohydrate metabolism) in Ideonella dechloratans.
